Organism: Cyanidioschyzon merolae
Source: MapMan bin assignment (Mercator4 X4, Ensembl Plants 39)

Component (1):
CYME_CMQ019C

Pex3 component (1):
- CYME_CMB141C (similar to peroxisomal biogenesis factor 3)

MapMan bin: Protein translocation > peroxisome > PEX19 insertion system
Identifier: 23.4.2
Parent bin: Protein translocation > peroxisome
Child terms with annotated genes: Protein translocation > peroxisome > PEX19 insertion system > Pex19 component (1); Protein translocation > peroxisome > PEX19 insertion system > Pex3 component (1)
